Path2Models BMID000000141315: Glycerophospholipid metabolism
Organism: Trichomonas vaginalis G3
10 reactions and 13 genes.
The model assigns no subsystems; reactions are grouped by the KEGG pathway of their KEGG reaction, so a group may be only a fragment of its pathway. Arrows are two-way because the pipeline did not curate directions.

- H(+) + CMP + a 1-phosphatidyl-1D-myo-inositol <-> myo-inositol + a CDP-diacylglycerol in the intracellular. CDP-diacylglycerol:myo-inositol 3-phosphatidyltransferase (EC 2.7.8.11), encoded by TVAG_157370.
- H(+) + diphosphate(3-) + a CDP-diacylglycerol <-> H(+) + a 1,2-diacylglycerol-3-phosphate + CTP(3-) in the intracellular. CTP:phosphatidate cytidyltransferase (EC 2.7.7.41), encoded by TVAG_430160 or TVAG_491120.
- 1,2-diacyl-sn-glycerol + phosphate <-> a 1,2-diacylglycerol-3-phosphate + H2O in the intracellular. 1,2-diacyl-sn-glycerol 3-phosphate phosphohydrolase (EC 3.1.3.4, 3.1.3.81), encoded by TVAG_041100 or TVAG_215120 or TVAG_588420.
- H(+) + a 1,2-diacylglycerol-3-phosphate + ADP <-> ATP + 1,2-diacyl-sn-glycerol in the intracellular. ATP:1,2-diacylglycerol 3-phosphotransferase (EC 2.7.1.107), encoded by TVAG_215120 or TVAG_588420 or TVAG_041100.
- H(+) + a 1,2-diacylglycerol-3-phosphate + CDP <-> 1,2-diacyl-sn-glycerol + CTP(3-) in the intracellular. CTP:1,2-diacyl-sn-glycerol 3-phosphotransferase (EC 2.7.1.174), encoded by TVAG_041100 or TVAG_215120 or TVAG_588420.
- H(+) + diphosphate(3-) + CDP-ethanolamine(1-) <-> H(+) + phosphoethanolamine + CTP(3-) in the intracellular. CTP:ethanolamine-phosphate cytidylyltransferase (EC 2.7.7.14), encoded by TVAG_327610.
- H(+) + phosphoethanolamine + ADP <-> ethanolamine + ATP in the intracellular. ATP:ethanolamine O-phosphotransferase (EC 2.7.1.82), encoded by TVAG_333190.
- H(+) + CMP + 3-(3-sn-phosphatidyl)-sn-glycerol 1-phosphate <-> a CDP-diacylglycerol + sn-glycerol 3-phosphate(2-) in the intracellular. CDP-diacylglycerol:sn-glycerol-3-phosphate 3-phosphatidyltransferase (EC 2.7.8.5), encoded by TVAG_010140.
- H(+) + NADH(2-) + glycerone phosphate <-> sn-glycerol 3-phosphate(2-) + NAD(+) in the intracellular. sn-Glycerol-3-phosphate:NAD+ 2-oxidoreductase (EC 1.1.1.261, 1.1.1.8, 1.1.1.94), encoded by TVAG_230610 or TVAG_382880.
- steryl ester + 1-acylglycerophosphocholine <-> a 1,2-diacyl-sn-glycero-3-phosphocholine + Sterol in the intracellular. Phosphatidylcholine:sterol O-acyltransferase (EC 2.3.1.43), encoded by TVAG_039060 or TVAG_360450.